Glycolysis/gluconeogenesis in Dyadobacter fermentans DSM 18053
Subsystem of AGORA2 Dyadobacter fermentans DSM 18053, a genome-scale metabolic model of Dyadobacter fermentans DSM 18053, version 2.01. It holds 30 reactions and 33 genes.

- H2O + Salicin 6-phosphate => 2-(Hydroxymethyl)phenol + D-Glucose 6-phosphate in the cytosol. 6-phospho-beta-glucosidase (EC 3.2.1.86), no gene assigned. MetaNetX MNXR68225.
- D-Glucose 6-phosphate <=> beta-D-glucose 6-phosphate in the cytosol. alpha-D-Glucose 6-phosphate ketol-isomerase (EC 5.3.1.9), encoded by g.1690.peg.748. MetaNetX MNXR69084.
- beta-D-glucose 6-phosphate <=> D-Fructose 6-phosphate in the cytosol. beta-D-Glucose 6-phosphate ketol-isomerase (EC 5.3.1.9), encoded by g.1690.peg.748. MetaNetX MNXR82946.
- ATP + D-Fructose 6-phosphate => ADP + D-Fructose 1,6-bisphosphate + H+ in the cytosol. Phosphofructokinase (EC 2.7.1.11), encoded by 471854.5.3200_22.peg. MetaNetX MNXR102507.
- D-Fructose 1,6-bisphosphate <=> Dihydroxyacetone phosphate + Glyceraldehyde 3-phosphate in the cytosol. Fructose-Bisphosphate Aldolase (EC 4.1.2.13), encoded by 471854.5.2773_5.peg or 471854.5.5842_5.peg. Rhea 14732; KEGG R01068; MetaNetX MNXR99459.
- Dihydroxyacetone phosphate <=> Glyceraldehyde 3-phosphate in the cytosol. Triose-Phosphate Isomerase (EC 5.3.1.1), encoded by 471854.5.3985_45.peg. KEGG R01015; MetaNetX MNXR104918.
- Glyceraldehyde 3-phosphate + NAD+ + phosphate <=> 3-Phospho-D-glyceroyl phosphate + H+ + NADH in the cytosol. Glyceraldehyde-3-Phosphate Dehydrogenase (EC 1.2.1.12, 1.2.1.59), encoded by 471854.5.2584_13.peg. Rhea 10303; KEGG R01061; MetaNetX MNXR100040.
- 3-Phospho-D-glyceroyl phosphate <=> 2,3-bisphosphonato-D-glycerate(5-) + H+ in the cytosol. Diphosphoglyceromutase (EC 5.4.2.4), encoded by g.1690.peg.3966. MetaNetX MNXR97765.
- Glyceraldehyde 3-phosphate + NADP+ + phosphate <=> 3-Phospho-D-glyceroyl phosphate + H+ + NADPH in the cytosol. D-Glyceraldehyde-3-phosphate:NADP+ oxidoreductase(phosphorylating) (EC 1.2.1.13, 1.2.1.59), encoded by 471854.5.2584_13.peg. MetaNetX MNXR50925.
- 3-Phospho-D-glycerate + ATP <=> 3-Phospho-D-glyceroyl phosphate + ADP in the cytosol. Phosphoglycerate Kinase (EC 2.7.2.3), encoded by 471854.5.2787_30.peg. Rhea 14804; KEGG R01512; MetaNetX MNXR102538.
- D-Fructose 1,6-bisphosphate + H2O => D-Fructose 6-phosphate + phosphate in the cytosol. Fructose-Bisphosphatase (EC 3.1.3.11), encoded by 471854.5.4216_8.peg. MetaNetX MNXR99465.
- D-Glucose 6-phosphate <=> D-Fructose 6-phosphate in the cytosol. Glucose-6-Phosphate Isomerase (EC 5.3.1.9), encoded by 471854.5.1263_27.peg. MetaNetX MNXR102535.
- beta D-Glucose 1-phosphate <=> beta-D-glucose 6-phosphate in the cytosol. phosphoglucomutase (EC 5.4.2.2), encoded by (g.1690.peg.2098 or g.1690.peg.2322) or (g.1690.peg.2322 or g.1690.peg.2098). MetaNetX MNXR6562.
- D-Glucose 1-phosphate <=> D-Glucose 6-phosphate in the cytosol. Phosphoglucomutase (EC 5.4.2.2, 5.4.2.5, 5.4.2.8), encoded by g.1690.peg.4694 or (g.1690.peg.2098 or g.1690.peg.2322). KEGG R08639; MetaNetX MNXR102548.
- Ethanol + NAD+ <=> Acetaldehyde + H+ + NADH in the cytosol. alcohol dehydrogenase (ethanol) (EC 1.1.1.1, 1.1.1.71), encoded by (g.1690.peg.5713 or g.1690.peg.3603 or g.1690.peg.5485) or (g.1690.peg.3603 or g.1690.peg.5713 or g.1690.peg.5485). Rhea 25293; KEGG R00754; MetaNetX MNXR95725.
- Acetaldehyde + H2O + NAD+ => Acetate + 2 H+ + NADH in the cytosol. Aldehyde Dehydrogenase (Acetaldehyde, NAD) (EC 1.2.1.3, 1.2.1.5), encoded by g.1690.peg.5841 or g.1690.peg.4136. Rhea 25297; KEGG R00710; MetaNetX MNXR95749.
- Acetate + ATP + CoA => Acetyl-CoA + AMP + Diphosphate in the cytosol. Acetyl Coenzyme A Synthetase (EC 6.2.1.1), encoded by g.1690.peg.4140. Rhea 23179; KEGG R00235; MetaNetX MNXR95413.
- S-Acetyldihydrolipoamide + CoA <=> Acetyl-CoA + dihydrolipoamide in the cytosol. pyruvate dehydrogenase (dihydrolipoamide) reversible (EC 2.3.1.12), encoded by g.1690.peg.5372. MetaNetX MNXR55828.
- dihydrolipoamide + NAD+ => H+ + lipoamide + NADH in the cytosol. pyruvate dehydrogenase (dihydrolipoamide dehydrogenase) (EC 1.8.1.4), encoded by g.1690.peg.3801 or g.1690.peg.3801. MetaNetX MNXR55548.
- D-Glycerate 2-phosphate <=> H2O + Phosphoenolpyruvate in the cytosol. Enolase (EC 4.2.1.11), encoded by 471854.5.4496_3.peg. Rhea 10167; KEGG R00658; MetaNetX MNXR97932.
- ADP + H+ + Phosphoenolpyruvate => ATP + Pyruvate in the cytosol. Pyruvate Kinase (EC 2.7.1.40), encoded by 471854.5.3483_36.peg. Rhea 18160; KEGG R00200; MetaNetX MNXR103371.
- ATP + H2O + Pyruvate => AMP + 2 H+ + Phosphoenolpyruvate + phosphate in the cytosol. phosphoenolpyruvate synthase (EC 2.7.9.2), encoded by g.1690.peg.5050. MetaNetX MNXR4414.
- ATP + D-Fructose 1-phosphate => ADP + D-Fructose 1,6-bisphosphate + H+ in the cytosol. fructose-1-phosphate kinase (EC 2.7.1.56), encoded by 471854.4.peg.4261. MetaNetX MNXR2301.
- D-Fructose 1-phosphate + H2O => D-Fructose + phosphate in the cytosol. fructose-1-phosphatase, encoded by g.1690.peg.4881. MetaNetX MNXR79439.
- beta D-glucose <=> D-glucose in the cytosol. aldose 1-epimerase (glucose), reversible (EC 5.1.3.3), encoded by g.1690.peg.2353. MetaNetX MNXR93728.
- ATP + D-glucose => ADP + D-Glucose 6-phosphate + H+ in the cytosol. Hexokinase (D-Glucose:ATP) (EC 2.7.1.1, 2.7.1.2), encoded by g.1690.peg.3542. Rhea 17828; KEGG R00299; MetaNetX MNXR100612.
- ATP + beta D-glucose => ADP + beta-D-glucose 6-phosphate + H+ in the cytosol. ATPD-glucose 6-phosphotransferase (EC 2.7.1.1), encoded by g.1690.peg.3542. MetaNetX MNXR5673.
- ATP + D-Tagatose 6-phosphate => ADP + H+ + D-Tagatose 1,6-biphosphate in the cytosol. Phosphofructokinase (EC 2.7.1.11), encoded by (unknown gene and g.1690.peg.4925) or g.1690.peg.2508 or g.1690.peg.4043 or g.1690.peg.2155. MetaNetX MNXR4173.
- D-Glycerate 2-phosphate <=> 3-Phospho-D-glycerate in the cytosol. Phosphoglycerate Mutase (EC 5.4.2.1, 5.4.2.11, 5.4.2.12), encoded by 471854.5.4498_34.peg. Rhea 15904; KEGG R01518; MetaNetX MNXR102547.
- D-Glyceraldehyde + H2O + NAD+ <=> D-glycerate + 2 H+ + NADH in the cytosol. D-Glyceraldehyde:NAD+ Oxidoreductase Ec:1.2.1.3, encoded by g.1690.peg.5841 or g.1690.peg.4136. MetaNetX MNXR2740.